Organism: Streptosporangium minutum. Proteins placed by automatic annotation (unreviewed entries).

Sub-pathway: GMP from XMP (L-Gln route)
Step 1 of 1: GMP synthase (glutamine-hydrolyzing) (EC 6.3.5.2). Genes: guaA (CA984_10675, A0A243RRR4)
  XMP + L-glutamine + ATP + H2O = GMP + L-glutamate + AMP + diphosphate + 2 H(+) [RHEA:11680]

Pathway: GMP biosynthesis (purine metabolism) in Streptosporangium minutum.
